Galactose metabolism in Novosphingobium sediminis

Class: Carbohydrate metabolism. Proteins placed by automatic annotation (unreviewed entries).

Member: UDP-glucose--hexose-1-phosphate uridylyltransferase (EC 2.7.7.12). Genes: galT (NSE01_29590, A0A512ANF6)
  alpha-D-galactose 1-phosphate + UDP-alpha-D-glucose = alpha-D-glucose 1-phosphate + UDP-alpha-D-galactose [RHEA:13989]
Member: UDP-glucose 4-epimerase (EC 5.1.3.2). Genes: galE (NSE01_20840, A0A512AKL5)
  UDP-alpha-D-glucose = UDP-alpha-D-galactose [RHEA:22168]
